O-Antigen nucleotide sugar biosynthesis - Oryza glaberrima (African rice)
KEGG pathway ogl00541
Organism: Oryza glaberrima (African rice) (Eukaryotes > Plants > Monocots > Grass family)
Derived from the reference map by orthology, which does not show that the pathway is active here.
Only part of this genome's gene assignments is listed here.
Class: Metabolism > Glycan biosynthesis and metabolism

UDP-L-Rha biosynthesis, UDP-Glc => UDP-L-Rha (module M01021, complete in this genome)
1. UDP-glucose => UDP-4-dehydro-6-deoxy-D-glucose. UDP-glucose <=> UDP-4-dehydro-6-deoxy-D-glucose + H2O (R00293, EC 4.2.1.76). Catalysed by UDP-glucose 4,6-dehydratase: 127769018.
2. UDP-4-dehydro-6-deoxy-D-glucose <=> UDP-4-keto-rhamnose (R08704, EC 1.1.1.-, 5.1.3.-). Catalysed by 3,5-epimerase/4-reductase: 127763220.
3. UDP-4-keto-rhamnose => UDP-L-rhamnose. UDP-4-keto-rhamnose + NADPH + H+ <=> UDP-L-rhamnose + NADP+ (R08705, EC 1.1.1.-). Catalysed by 3,5-epimerase/4-reductase: 127763220.

GDP-L-Fuc biosynthesis, GDP-Man => GDP-L-Fuc (module M01016, complete in this genome)
1. GDP-mannose => GDP-4-dehydro-6-deoxy-D-mannose. GDP-mannose <=> GDP-4-dehydro-6-deoxy-D-mannose + H2O (R00888, EC 4.2.1.47). Catalysed by GDPmannose 4,6-dehydratase: 127776250.
2. GDP-4-dehydro-6-deoxy-D-mannose => GDP-L-fucose. GDP-L-fucose + NADP+ <=> GDP-4-dehydro-6-deoxy-D-mannose + NADPH + H+ (R05692, EC 1.1.1.271). Catalysed by GDP-L-fucose synthase: 127775406, 127775484.

CMP-KDO biosynthesis, ribulose-5P => CMP-KDO (module M00063, partly present)
1. D-Ribulose 5-phosphate <=> D-Arabinose 5-phosphate. D-Arabinose 5-phosphate <=> D-Ribulose 5-phosphate (R01530, EC 5.3.1.13). Catalysed by arabinose-5-phosphate isomerase: 127763363.
2. D-Arabinose 5-phosphate => 3-Deoxy-D-manno-octulosonate 8-phosphate. 3-Deoxy-D-manno-octulosonate 8-phosphate + Orthophosphate <=> Phosphoenolpyruvate + D-Arabinose 5-phosphate + H2O (R03254, EC 2.5.1.55). Catalysed by 2-dehydro-3-deoxyphosphooctonate aldolase (KDO 8-P synthase): 127757553.
3. 3-Deoxy-D-manno-octulosonate 8-phosphate => 3-Deoxy-D-manno-octulosonate. Reaction R03350.
4. 3-Deoxy-D-manno-octulosonate => CMP-3-deoxy-D-manno-octulosonate. CTP + 3-Deoxy-D-manno-octulosonate <=> Diphosphate + CMP-3-deoxy-D-manno-octulosonate (R03351, EC 2.7.7.38). Catalysed by 3-deoxy-manno-octulosonate cytidylyltransferase (CMP-KDO synthetase): 127775222.

Further reactions
  UDP-glucose => UDP-glucuronate. UDP-glucose + H2O + 2 NAD+ <=> UDP-glucuronate + 2 NADH + 2 H+ (R00286, EC 1.1.1.22). Catalysed by UDPglucose 6-dehydrogenase: 127756476, 127757417, 127767044, 127767055, 127767715.
  D-Mannose 1-phosphate <=> GDP-mannose. GTP + D-Mannose 1-phosphate <=> Diphosphate + GDP-mannose (R00885, EC 2.7.7.13). Catalysed by mannose-1-phosphate guanylyltransferase: 127765666, 127768168, 127782337, 127784787.
  Ferricytochrome b5 => Ferrocytochrome b5. NADH + 2 Ferricytochrome b5 <=> NAD+ + 2 Ferrocytochrome b5 + H+ (R00100, EC 1.6.2.2). Catalysed by cytochrome-b5 reductase: 127760759, 127772893, 127779610.
  D-Glucose 1-phosphate <=> UDP-glucose. UTP + D-Glucose 1-phosphate <=> Diphosphate + UDP-glucose (R00289, EC 2.7.7.64, 2.7.7.9). Catalysed by UTP--glucose-1-phosphate uridylyltransferase: 127758561, 127761507, 127784483; UDP-sugar pyrophosphorylase: 127777429; UTP---glucose-1-phosphate uridylyltransferase: 127774848.
  N-Acetyl-alpha-D-glucosamine 1-phosphate => UDP-N-acetyl-alpha-D-glucosamine. UTP + N-Acetyl-alpha-D-glucosamine 1-phosphate <=> Diphosphate + UDP-N-acetyl-alpha-D-glucosamine (R00416, EC 2.7.7.23). Catalysed by UDP-N-acetylglucosamine/UDP-N-acetylgalactosamine diphosphorylase: 127769954, 127781950.

Modules complete in this genome
  GDP-L-Fuc biosynthesis, GDP-Man => GDP-L-Fuc (M01016)
  UDP-L-Rha biosynthesis, UDP-Glc => UDP-L-Rha (M01021)
